Cysteine biosynthesis in Psychrobacter arcticus 273-4

Genome GCF_000012305.1 (Gammaproteobacteria); 5 of 8 orthologous groups present.

- MET3, Sulfate adenylyltransferase small subunit (COG2046; EC 2.7.7.4): PSYC_RS05575 (WP_041758005.1, 417 aa)
  sulfate + ATP + H(+) = adenosine 5'-phosphosulfate + diphosphate
- CysH, Phosphoadenylyl sulfate (PAPS) reductase (COG0175; EC 1.8.4.8): PSYC_RS05560 (WP_011280340.1, 212 aa)
  [thioredoxin]-disulfide + sulfite + adenosine 3',5'-bisphosphate + 2 H(+) = [thioredoxin]-dithiol + 3'-phosphoadenylyl sulfate
- CysI, Sulfite reductase beta subunit (hemoprotein) (COG0155; EC 1.8.1.2): PSYC_RS05570 (WP_011280342.1, 561 aa)
  hydrogen sulfide + 3 NADP(+) + 3 H2O = sulfite + 3 NADPH + 4 H(+)
- CysE, Serine acetyltransferase (COG1045; EC 2.3.1.30): PSYC_RS06145 (WP_011280453.1, 303 aa)
  L-serine + acetyl-CoA = O-acetyl-L-serine + CoA
- CysK, Cysteine synthase (COG0031; EC 2.5.1.47): PSYC_RS01790 (WP_011279653.1, 318 aa)
  O-acetyl-L-serine + hydrogen sulfide = L-cysteine + acetate
Not found in this genome: CysN (COG2895), CysC (COG0529), CysJ (COG0369)
